# RNA biosynthesis > RNA polymerase II-dependent transcription > transcription co-activation > SAGA complex > HAT histone acetyltransferase module > component ADA2

Organism: Brassica oleracea
Source: MapMan bin assignment (PLAZA 5.0)

Genes assigned to this bin (4):
- BolC1t02592H
- BolC5t34613H
- BolC7t45308H
- BolC8t48366H

Identifier: 15.3.4.3.1.2
Parent bin: RNA biosynthesis > RNA polymerase II-dependent transcription > transcription co-activation > SAGA complex > HAT histone acetyltransferase module
